Organism: Durio zibethinus
Source: MapMan bin assignment (PLAZA 5.0)

Genes assigned to this bin (1):
- Duzib251G0624

MapMan bin: Cell wall organisation > sporopollenin > biosynthesis > acyl-CoA synthetase (ACS5)
Identifier: 21.8.1.3
Parent bin: Cell wall organisation > sporopollenin > biosynthesis
